Organism: Carica papaya
Source: MapMan bin assignment (PLAZA 5.0)

Component (1):
Cpa.g.sc1.281

Component (2):
Cpa.g.sc14.190, Cpa.g.sc94.63

Catalytic component (2):
Cpa.g.sc119.77 Cpa.g.sc85.31

Scaffolding component (2):
Cpa.g.sc1.195, Cpa.g.sc13.7

Regulatory component TON2/FASS (1):
Cpa.g.sc16.134

MapMan bin: Cell cycle organisation > cytokinesis > preprophase microtubule organization > TON1-TRM-PP2A (TTP) preprophase band formation complex
Identifier: 13.4.1.2
Parent bin: Cell cycle organisation > cytokinesis > preprophase microtubule organization
Child terms with annotated genes: Cell cycle organisation > cytokinesis > preprophase microtubule organization > TON1-TRM-PP2A (TTP) preprophase band formation complex > component TON1 (1); Cell cycle organisation > cytokinesis > preprophase microtubule organization > TON1-TRM-PP2A (TTP) preprophase band formation complex > component TRM (2); Cell cycle organisation > cytokinesis > preprophase microtubule organization > TON1-TRM-PP2A (TTP) preprophase band formation complex > catalytic component PP2A-phosphatase (2); Cell cycle organisation > cytokinesis > preprophase microtubule organization > TON1-TRM-PP2A (TTP) preprophase band formation complex > scaffolding component PP2A-phosphatase (2); Cell cycle organisation > cytokinesis > preprophase microtubule organization > TON1-TRM-PP2A (TTP) preprophase band formation complex > PP2A-phosphatase regulatory component TON2/FASS (1)
